Organism: Thermodesulfovibrio yellowstonii DSM 11347, genome GCF_000020985.1 (Other_Bacteria); 7 of 13 orthologous groups of one pathway present.

- PanB, Ketopantoate hydroxymethyltransferase (COG0413; EC 2.1.2.11): THEYE_RS01370 (WP_012545863.1, 264 aa)
- PanE, Ketopantoate reductase (COG1893; EC 1.1.1.169): THEYE_RS07910 (WP_012545174.1, 312 aa)
- PanD, Aspartate 1-decarboxylase (COG0853; EC 4.1.1.11): THEYE_RS09265 (WP_012546573.1, 127 aa)
- PanC, Pantothenate synthetase (pantoate--beta-alanine ligase, AMP-forming) (COG0414; EC 6.3.2.1): THEYE_RS02290 (WP_012546748.1, 280 aa)
- CoaBC, Phosphopantothenoylcysteine synthetase (COG0452; EC 4.1.1.36;EC 6.3.2.5): THEYE_RS02000 (WP_012544995.1, 399 aa)
- CoaD, Phosphopantetheine adenylyltransferase (COG0669; EC 2.7.7.3): THEYE_RS03980 (WP_012545514.1, 161 aa)
- CoaE, Dephospho-CoA kinase (COG0237; EC 2.7.1.24): THEYE_RS03505 (WP_012546225.1, 203 aa)
Not found in this genome: GadA (COG0076), aPPS (COG1701), CoaA (COG1072), PanK (COG5146), PoK (COG1829), CAB4 (COG1019)

Pathway or system: Pantothenate/CoA biosynthesis.
